Organism: Pseudoleptotrichia goodfellowii F0264. Proteins placed by automatic annotation (unreviewed entries).

Sub-pathway: FAD from FMN
Step 1 of 1: FAD synthase (EC 2.7.7.2); riboflavin kinase (EC 2.7.1.26). Genes: ribF (HMPREF0554_0354, D0GKM7)
  FMN + ATP + H(+) = FAD + diphosphate [RHEA:17237]
  riboflavin + ATP = FMN + ADP + H(+) [RHEA:14357]

Pathway: FAD biosynthesis (cofactor biosynthesis) in Pseudoleptotrichia goodfellowii F0264.
